# DNA replication - Saimiri boliviensis boliviensis (Bolivian squirrel monkey)
KEGG pathway sbq03030
Organism: Saimiri boliviensis boliviensis (Bolivian squirrel monkey) (Eukaryotes > Animals > Mammals > Primates)
Projected from a reference pathway through KEGG orthologs, so not all of it need apply to this organism.
Class: Genetic Information Processing > Replication and repair

Genes:
- MCM5 (101039074): DNA replication licensing factor MCM5 [K02209; EC 5.6.2.3]
- MCM7 (101030338): DNA replication licensing factor MCM7 isoform X1 [K02210; EC 5.6.2.3]
- MCM4 (101030175): DNA replication licensing factor MCM4 [K02212; EC 5.6.2.3]
- POLA1 (101037867): DNA polymerase alpha subunit A [K02320; EC 2.7.7.7]
- POLA2 (101032894): DNA polymerase alpha subunit B [K02321]
- POLE (101027910): DNA polymerase epsilon subunit 1 [K02324; EC 2.7.7.7]
- POLE2 (101051819): DNA polymerase epsilon subunit 2 [K02325; EC 2.7.7.7]
- POLE3 (101053500): DNA polymerase epsilon subunit 3 [K02326; EC 2.7.7.7]
- POLD1 (101046071): DNA polymerase delta subunit 1 [K02327; EC 2.7.7.7]
- POLD2 (101054073): DNA polymerase delta subunit 2 [K02328]
- MCM2 (101047672): DNA replication licensing factor MCM2 [K02540; EC 5.6.2.3]
- MCM3 (101035737): DNA replication licensing factor MCM3 isoform X1 [K02541; EC 5.6.2.3]
- MCM6 (101033108): DNA replication licensing factor MCM6 [K02542; EC 5.6.2.3]
- PRIM1 (101039368): DNA primase small subunit [K02684; EC 2.7.7.102]
- PRIM2 (101038317): DNA primase large subunit [K02685]
- SSBP1 (101028392): single-strand DNA-binding protein [K03111]
- RNASEH1 (101028347): ribonuclease HI [K03469; EC 3.1.26.4]
- POLD3 (101043275): DNA polymerase delta subunit 3 isoform X1 [K03504]
- POLD4 (101035019): DNA polymerase delta subunit 4 [K03505]
- POLE4 (101045109): DNA polymerase epsilon subunit 4 [K03506; EC 2.7.7.7]
- FEN1 (101052511): flap endonuclease 1 [K04799; EC 3.1.-.-]
- PCNA (101054404): proliferating cell nuclear antigen [K04802]
- RPA1 (101044392): replication protein A 70 kDa DNA-binding subunit [K07466]
- RPA2 (101043754): replication factor A2 [K10739]
- 104652022: replication factor A2 [K10739]
- RPA3 (101031198): replication factor A3 [K10740]
- RPA4 (101046695): replication factor A4 [K10741]
- DNA2 (101045477): DNA replication ATP-dependent helicase/nuclease Dna2 [K10742; EC 5.6.2.3, 3.1.-.-]
- RNASEH2A (101046287): ribonuclease H2 subunit A [K10743; EC 3.1.26.4]
- RNASEH2B (101028170): ribonuclease H2 subunit B [K10744]
- RNASEH2C (101041689): ribonuclease H2 subunit C [K10745]
- LIG1 (101039983): DNA ligase 1 [K10747; EC 6.5.1.1, 6.5.1.6, 6.5.1.7]
- RFC1 (101035144): replication factor C subunit 1 [K10754]
- RFC2 (101027579): replication factor C subunit 2 [K10755]
- 101035439: replication factor C subunit 2-like [K10755]
- RFC4 (101046302): replication factor C subunit 4 [K10755]
- RFC5 (101033077): replication factor C subunit 5 [K10756]
- RFC3 (101045501): replication factor C subunit 3 isoform X1 [K10756]
